Lipoprotein biosynthesis (signal peptide cleavage) in Myxococcus stipitatus DSM 14675

Class: Protein modification. Proteins placed by automatic annotation (unreviewed entries).

Other members. Genes: lspA (MYSTI_00383, L7TYZ4), lspA (MYSTI_00384, L7U2B5)
